One subsystem of Gut microbiome atlas model msp_1842, a genome-scale metabolic model of unclassified Bacteroides (metagenomic species pangenome msp_1842): 9 reactions.
The model file names no subsystems; reactions are grouped by the subsystem or pathway that their identifiers have in BiGG, VMH, KEGG or MetaCyc, so a group may be only a fragment of its pathway.

reaction | equation | compartment | EC | gene rule | PMID
2-Dehydro-3-deoxy-D-octonate-8-phosphate | H2O + Phosphoenolpyruvate + D-Arabinose5-phosphate -> Phosphate + H+ + 3-Deoxy-D-manno-octulosonate8-phosphate | cytosol | 2.5.1.55, 4.1.2.16 | - | -
3-Deoxy-D-manno-octulosonate-8-phosphate 8-phosphohydrolase | H2O + 3-Deoxy-D-manno-octulosonate8-phosphate -> Phosphate + H+ + KDO | cytosol | 3.1.3.45 | - | -
CTP:3-deoxy-D-manno-octulosonate cytidylyltransferase | CTP + KDO -> PPi + CMP-KDO | cytosol | 2.7.7.38 | - | -
3-deoxy-D-manno-octulosonic acid transferase | CMP-KDO + Lipid IV(A) <-> CMP + KDO-lipid IV(A) | cytosol | 2.-.-.- | - | -
3-deoxy-D-manno-octulosonic acid transferase | CMP-KDO + KDO-lipid IV(A) <-> CMP + kdo2-lipid iva | cytosol | 2.-.-.- | - | -
UDP-2,3-bis(3-hydroxytetradecanoyl)glucosamine diphosphatase | H2O + UDP-2,3-bis(3-hydroxytetradecanoyl)glucosamine -> UMP + Lipid X | cytosol | 3.6.1.- | - | -
UDP-2,3-bis(3-hydroxytetradecanoyl)-beta-D-glucosamine:2,3-bis-(3- | UDP-2,3-bis(3-hydroxytetradecanoyl)glucosamine + Lipid X <-> UDP + Lipid A disaccharide | cytosol | 2.4.1.182 | - | -
D-glycero-D-manno-heptose 1,7-bisphosphate phosphatase | H2O + D-Glycero-D-manno-heptose1-7-bisphosphate -> Phosphate + H+ + D-Glycero-D-manno-heptose1-phosphate | cytosol | 3.1.-.- | - | -
(R)-3-Hydroxytetradecanoly-[acyl-carrier-protein]:UDP-N-acetyl- | UDP-N-acetylglucosamine + HMA -> UDP-3-O-(beta-hydroxymyristoyl)-N-acetylglucosamine + ACP | cytosol | 2.3.1.129 | - | -

Subsystem: Lipopolysaccharide biosynthesis